Tetrahydrofolate biosynthesis in Keratinibaculum paraultunense

Class: Cofactor biosynthesis. Proteins placed by automatic annotation (unreviewed entries).

Sub-pathway: 2-amino-4-hydroxy-6-hydroxymethyl-7,8-dihydropteridine diphosphate from 7,8-dihydroneopterin triphosphate
Step 4 of 4: 2-amino-4-hydroxy-6-hydroxymethyldihydropteridine diphosphokinase (EC 2.7.6.3). Genes: EDD65_10410 (A0A4R3L0M0)
  6-hydroxymethyl-7,8-dihydropterin + ATP = (7,8-dihydropterin-6-yl)methyl diphosphate + AMP + H(+) [RHEA:11412]

Sub-pathway: 7,8-dihydrofolate from 2-amino-4-hydroxy-6-hydroxymethyl-7,8-dihydropteridine diphosphate and 4-aminobenzoate
Step 1 of 2: dihydropteroate synthase (EC 2.5.1.15). Genes: EDD65_10411 (A0A4R3KYG5)
  (7,8-dihydropterin-6-yl)methyl diphosphate + 4-aminobenzoate = 7,8-dihydropteroate + diphosphate [RHEA:19949]
